A KEGG organism pathway
Organism: Xanthomonas hortorum pv. gardneri (Prokaryotes > Bacteria > other Gammaproteobacteria > Xanthomonas)
Genes are placed on KEGG's reference pathway by orthology. The organism may not use every step.

Reaction sequence 1:
1. Pyruvate + Thiamin diphosphate => 2-(alpha-Hydroxyethyl)thiamine diphosphate. Pyruvate + Thiamin diphosphate <=> 2-(alpha-Hydroxyethyl)thiamine diphosphate + CO2 (R00014, EC 1.2.4.1). Catalysed by pyruvate dehydrogenase E1 component: BI317_20805.
2. 2-(alpha-Hydroxyethyl)thiamine diphosphate + Enzyme N6-(lipoyl)lysine <=> [Dihydrolipoyllysine-residue acetyltransferase] S-acetyldihydrolipoyllysine + Thiamin diphosphate (R03270, EC 1.2.4.1). Catalysed by pyruvate dehydrogenase E1 component: BI317_20805.
3. [Dihydrolipoyllysine-residue acetyltransferase] S-acetyldihydrolipoyllysine => Acetyl-CoA + Enzyme N6-(dihydrolipoyl)lysine. Acetyl-CoA + Enzyme N6-(dihydrolipoyl)lysine <=> CoA + [Dihydrolipoyllysine-residue acetyltransferase] S-acetyldihydrolipoyllysine (R02569, EC 2.3.1.12). Catalysed by pyruvate dehydrogenase E2 component (dihydrolipoyllysine-residue acetyltransferase): BI317_03770.
Alternative to steps 1-3: Pyruvate => Acetyl-CoA. Pyruvate + CoA + NAD+ <=> Acetyl-CoA + CO2 + NADH + H+ (R00209, EC 1.2.1.104). Catalysed by pyruvate dehydrogenase E1 component: BI317_20805; dihydrolipoyl dehydrogenase: BI317_03780, BI317_15570; pyruvate dehydrogenase E2 component (dihydrolipoyllysine-residue acetyltransferase): BI317_03770.
4. Enzyme N6-(dihydrolipoyl)lysine <=> Enzyme N6-(lipoyl)lysine. Enzyme N6-(dihydrolipoyl)lysine + NAD+ <=> Enzyme N6-(lipoyl)lysine + NADH + H+ (R07618, EC 1.8.1.4). Catalysed by dihydrolipoyl dehydrogenase: BI317_03780, BI317_15570.

Reaction sequence 2:
1. Octanoyl-[acp] => [Lipoyl-carrier protein E2]-N6-octanoyl-L-lysine. Octanoyl-[acp] + Lipoyl-carrier protein E2 <=> [Lipoyl-carrier protein E2]-N6-octanoyl-L-lysine + Acyl-carrier protein (R12427, EC 2.3.1.181). Catalysed by lipoyl(octanoyl) transferase: BI317_20135.
2. [Lipoyl-carrier protein E2]-N6-octanoyl-L-lysine => Enzyme N6-(dihydrolipoyl)lysine. [Lipoyl-carrier protein E2]-N6-octanoyl-L-lysine + [Fe-S] cluster scaffold protein carrying a [4Fe-4S]2+ cluster + 2 S-Adenosyl-L-methionine + 2 Reduced [2Fe-2S] ferredoxin + 8 H+ <=> Enzyme N6-(dihydrolipoyl)lysine + [Fe-S] cluster scaffold protein + 2 Hydrogen sulfide + 4 Fe2+ + 2 L-Methionine + 2 5'-Deoxyadenosine + 2 Oxidized [2Fe-2S] ferredoxin (R12423, EC 2.8.1.8). Catalysed by lipoyl synthase: BI317_20130.
3. From the substrate of step 1: Octanoyl-[acp] => [Glycine cleavage system H]-N6-octanoyl-L-lysine. Octanoyl-[acp] + Glycine cleavage system H <=> [Glycine cleavage system H]-N6-octanoyl-L-lysine + Acyl-carrier protein (R12428, EC 2.3.1.181). Catalysed by lipoyl(octanoyl) transferase: BI317_20135.
4. [Glycine cleavage system H]-N6-octanoyl-L-lysine => Dihydrolipoylprotein. [Glycine cleavage system H]-N6-octanoyl-L-lysine + [Fe-S] cluster scaffold protein carrying a [4Fe-4S]2+ cluster + 2 S-Adenosyl-L-methionine + 2 Reduced [2Fe-2S] ferredoxin + 8 H+ <=> Dihydrolipoylprotein + [Fe-S] cluster scaffold protein + 2 Hydrogen sulfide + 4 Fe2+ + 2 L-Methionine + 2 5'-Deoxyadenosine + 2 Oxidized [2Fe-2S] ferredoxin (R12424, EC 2.8.1.8). Catalysed by lipoyl synthase: BI317_20130.

Reaction sequence 3:
1. Glycine + Lipoylprotein <=> [Protein]-S8-aminomethyldihydrolipoyllysine + CO2 (R03425, EC 1.4.4.2). Catalysed by glycine cleavage system P protein (glycine dehydrogenase): BI317_07065.
2. [Protein]-S8-aminomethyldihydrolipoyllysine + Tetrahydrofolate <=> Dihydrolipoylprotein + 5,10-Methylenetetrahydrofolate + Ammonia (R04125, EC 2.1.2.10). Catalysed by glycine cleavage system T protein (aminomethyltransferase): BI317_17250.
3. Dihydrolipoylprotein <=> Lipoylprotein. Dihydrolipoylprotein + NAD+ <=> Lipoylprotein + NADH + H+ (R03815, EC 1.8.1.4). Catalysed by dihydrolipoyl dehydrogenase: BI317_03780, BI317_15570.
4. From the substrate of step 2: Glycine + Tetrahydrofolate => Ammonia + 5,10-Methylenetetrahydrofolate. Glycine + Tetrahydrofolate + NAD+ <=> 5,10-Methylenetetrahydrofolate + Ammonia + CO2 + NADH + H+ (R01221, EC 1.4.1.27). Catalysed by glycine cleavage system P protein (glycine dehydrogenase): BI317_07065; dihydrolipoyl dehydrogenase: BI317_03780, BI317_15570; glycine cleavage system T protein (aminomethyltransferase): BI317_17250; glycine cleavage system H protein: BI317_17245.

Further reactions:
Links Enzyme N6-(dihydrolipoyl)lysine + 2-Methylpropanoyl-CoA and [Dihydrolipoyllysine-residue (2-methylpropanoyl)transferase] S-(2-methylpropanoyl)dihydrolipoyllysine. 2-Methylpropanoyl-CoA + Enzyme N6-(dihydrolipoyl)lysine <=> CoA + [Dihydrolipoyllysine-residue (2-methylpropanoyl)transferase] S-(2-methylpropanoyl)dihydrolipoyllysine (R02662, EC 2.3.1.168). Catalysed by 2-oxoisovalerate dehydrogenase E2 component (dihydrolipoyl transacylase): BI317_21735.
Links Enzyme N6-(dihydrolipoyl)lysine + (S)-2-Methylbutanoyl-CoA and [Dihydrolipoyllysine-residue (2-methylpropanoyl)transferase] S-(2-methylbutanoyl)dihydrolipoyllysine. (S)-2-Methylbutanoyl-CoA + Enzyme N6-(dihydrolipoyl)lysine <=> CoA + [Dihydrolipoyllysine-residue (2-methylpropanoyl)transferase] S-(2-methylbutanoyl)dihydrolipoyllysine (R03174, EC 2.3.1.168). Catalysed by 2-oxoisovalerate dehydrogenase E2 component (dihydrolipoyl transacylase): BI317_21735.
Links Enzyme N6-(dihydrolipoyl)lysine + 3-Methylbutanoyl-CoA and [Dihydrolipoyllysine-residue (2-methylpropanoyl)transferase] S-(3-methylbutanoyl)dihydrolipoyllysine. 3-Methylbutanoyl-CoA + Enzyme N6-(dihydrolipoyl)lysine <=> CoA + [Dihydrolipoyllysine-residue (2-methylpropanoyl)transferase] S-(3-methylbutanoyl)dihydrolipoyllysine (R04097, EC 2.3.1.168). Catalysed by 2-oxoisovalerate dehydrogenase E2 component (dihydrolipoyl transacylase): BI317_21735.
2-Oxoglutarate + Thiamin diphosphate => 3-Carboxy-1-hydroxypropyl-ThPP. 2-Oxoglutarate + Thiamin diphosphate <=> 3-Carboxy-1-hydroxypropyl-ThPP + CO2 (R00621, EC 1.2.4.2). Catalysed by 2-oxoglutarate dehydrogenase E1 component: BI317_15560.
3-Carboxy-1-hydroxypropyl-ThPP + Enzyme N6-(lipoyl)lysine <=> [Dihydrolipoyllysine-residue succinyltransferase] S-succinyldihydrolipoyllysine + Thiamin diphosphate (R03316, EC 1.2.4.2). Catalysed by 2-oxoglutarate dehydrogenase E1 component: BI317_15560.
Links Thiamin diphosphate + 3-Methyl-2-oxobutanoic acid and 2-Methyl-1-hydroxypropyl-ThPP. 3-Methyl-2-oxobutanoic acid + Thiamin diphosphate <=> 2-Methyl-1-hydroxypropyl-ThPP + CO2 (R07599, EC 1.2.4.4). Catalysed by 2-oxoisovalerate dehydrogenase E1 component subunit alpha: BI317_21720; 2-oxoisovalerate dehydrogenase E1 component subunit beta: BI317_21725.
Links 2-Methyl-1-hydroxypropyl-ThPP + Enzyme N6-(lipoyl)lysine and Thiamin diphosphate + [Dihydrolipoyllysine-residue (2-methylpropanoyl)transferase] S-(2-methylpropanoyl)dihydrolipoyllysine. 2-Methyl-1-hydroxypropyl-ThPP + Enzyme N6-(lipoyl)lysine <=> [Dihydrolipoyllysine-residue (2-methylpropanoyl)transferase] S-(2-methylpropanoyl)dihydrolipoyllysine + Thiamin diphosphate (R07600, EC 1.2.4.4). Catalysed by 2-oxoisovalerate dehydrogenase E1 component subunit alpha: BI317_21720; 2-oxoisovalerate dehydrogenase E1 component subunit beta: BI317_21725.
Links Thiamin diphosphate + 4-Methyl-2-oxopentanoate and 3-Methyl-1-hydroxybutyl-ThPP. 4-Methyl-2-oxopentanoate + Thiamin diphosphate <=> 3-Methyl-1-hydroxybutyl-ThPP + CO2 (R07601, EC 1.2.4.4). Catalysed by 2-oxoisovalerate dehydrogenase E1 component subunit alpha: BI317_21720; 2-oxoisovalerate dehydrogenase E1 component subunit beta: BI317_21725.
Links 3-Methyl-1-hydroxybutyl-ThPP + Enzyme N6-(lipoyl)lysine and Thiamin diphosphate + [Dihydrolipoyllysine-residue (2-methylpropanoyl)transferase] S-(3-methylbutanoyl)dihydrolipoyllysine. 3-Methyl-1-hydroxybutyl-ThPP + Enzyme N6-(lipoyl)lysine <=> [Dihydrolipoyllysine-residue (2-methylpropanoyl)transferase] S-(3-methylbutanoyl)dihydrolipoyllysine + Thiamin diphosphate (R07602, EC 1.2.4.4). Catalysed by 2-oxoisovalerate dehydrogenase E1 component subunit alpha: BI317_21720; 2-oxoisovalerate dehydrogenase E1 component subunit beta: BI317_21725.
Links Thiamin diphosphate + (S)-3-Methyl-2-oxopentanoic acid and 2-Methyl-1-hydroxybutyl-ThPP. (S)-3-Methyl-2-oxopentanoic acid + Thiamin diphosphate <=> 2-Methyl-1-hydroxybutyl-ThPP + CO2 (R07603, EC 1.2.4.4). Catalysed by 2-oxoisovalerate dehydrogenase E1 component subunit alpha: BI317_21720; 2-oxoisovalerate dehydrogenase E1 component subunit beta: BI317_21725.
Links 2-Methyl-1-hydroxybutyl-ThPP + Enzyme N6-(lipoyl)lysine and Thiamin diphosphate + [Dihydrolipoyllysine-residue (2-methylpropanoyl)transferase] S-(2-methylbutanoyl)dihydrolipoyllysine. 2-Methyl-1-hydroxybutyl-ThPP + Enzyme N6-(lipoyl)lysine <=> [Dihydrolipoyllysine-residue (2-methylpropanoyl)transferase] S-(2-methylbutanoyl)dihydrolipoyllysine + Thiamin diphosphate (R07604, EC 1.2.4.4). Catalysed by 2-oxoisovalerate dehydrogenase E1 component subunit alpha: BI317_21720; 2-oxoisovalerate dehydrogenase E1 component subunit beta: BI317_21725.
[Dihydrolipoyllysine-residue succinyltransferase] S-glutaryldihydrolipoyllysine => Enzyme N6-(dihydrolipoyl)lysine + Glutaryl-CoA. Glutaryl-CoA + Enzyme N6-(dihydrolipoyl)lysine <=> CoA + [Dihydrolipoyllysine-residue succinyltransferase] S-glutaryldihydrolipoyllysine (R02571, EC 2.3.1.61). Catalysed by 2-oxoglutarate dehydrogenase E2 component (dihydrolipoamide succinyltransferase): BI317_15565.
[Dihydrolipoyllysine-residue succinyltransferase] S-succinyldihydrolipoyllysine => Succinyl-CoA + Enzyme N6-(dihydrolipoyl)lysine. Succinyl-CoA + Enzyme N6-(dihydrolipoyl)lysine <=> CoA + [Dihydrolipoyllysine-residue succinyltransferase] S-succinyldihydrolipoyllysine (R02570, EC 2.3.1.61). Catalysed by 2-oxoglutarate dehydrogenase E2 component (dihydrolipoamide succinyltransferase): BI317_15565.

This pathway is Lipoic acid metabolism - Xanthomonas hortorum pv. gardneri.
KEGG pathway xga00785
Class: Metabolism > Metabolism of cofactors and vitamins

Modules complete in this genome:
Glycine cleavage system (M00621)
Pyruvate oxidation, pyruvate => acetyl-CoA (M00307)
Lipoic acid biosynthesis, plants and bacteria, octanoyl-ACP => dihydrolipoyl-E2/H (M00881)
